Interferon Signaling

Organism: Saccharomyces cerevisiae
Source: Reactome R-SCE-913531; GO: cytokine-mediated signaling pathway (GO:0019221)

Inferred computationally, by protein orthology, from the curated human pathway; names of forms and residue numbers follow that pathway's proteins.

Evidence (PubMed): 14525967, 15864272, 15607020, 18929502, 19059436

Parent pathway: Cytokine Signaling in Immune system
Sub-pathways:
- Antiviral mechanism by IFN-stimulated genes

Genes (sub-pathways included) (3): LCB4, LCB5, TIM54